Lipid metabolism > glycerolipid biosynthesis > diacylglycerol > phosphatidate phosphatase (LPP-gamma)
Ceratophyllum demersum, MapMan bin assignment (PLAZA 5.0)

Identifier: 5.2.2.3
Parent bin: Lipid metabolism > glycerolipid biosynthesis > diacylglycerol

Genes assigned to this bin (1):
- CDE02G2407
